MapMan bin: Cell wall organisation > cell wall proteins > expansin activities > alpha-class expansin
Species: Brassica napus
Database: MapMan bin assignment (PLAZA 5.0)
Identifier: 21.4.2.1
Parent bin: Cell wall organisation > cell wall proteins > expansin activities

Genes assigned to this bin (88):
BNapus_Darmor_BZH_scaffold_162p00080, C02p26400, A04p11980, C02p07780, A02p09190, C05p24190, A02p03090, A05p43970, C07p33650, C03p47650, C04p49830, A02p33220, C04p10310, C09p15810, C09p04140, A06p26320, C08p47270, C03p26290, C02p02270, C09p74270, A03p00590, A09p63770, C02p51120, C09p71410, C03p00860,
A05p08320, A09p03910, C04p02120, C02p38700, A07p35870, C08p15500, C02p15360, C03p38520, C06p40300, C05p63590, A07p19420, A09p40190, A04p04440, A07p15890, C07p38250, A03p22220, A05p06760, A06p40180, C02p55520, A04p30350, A02p36550, A09p13310, A08p37700, C04p03320, C04p07910,
A05p01820, C08p20010, C07p23190, A09p48500, A03p31540, C04p67480, A10p33360, BNapus_Darmor_BZH_scaffold_78p00070, A03p22820, A04p21970, C07p37930, C05p18750, A10p30900, C04p45630, A02p15920, A06p39900, C02p00410, C04p68430, A04p15560, A02p36280, C03p27070, C08p30790, A06p43300, A05p34040, C04p36870,
C09p47820, C04p22010, C02p26440, A08p32780, A08p29460, C05p10670, C02p56610, C08p15480, A03p39260, A06p09070, A04p31040, C04p58130, C05p51800
